LPS lipid A biosynthesis in Salimicrobium flavidum

Class: Bacterial outer membrane biogenesis. Proteins placed by automatic annotation (unreviewed entries).

Member: glucosamine-1-phosphate N-acetyltransferase (EC 2.3.1.157); UDP-N-acetylglucosamine diphosphorylase (EC 2.7.7.23). Genes: glmU (SAMN05421687_11322, A0A1N7KKQ4)
  alpha-D-glucosamine 1-phosphate + acetyl-CoA = N-acetyl-alpha-D-glucosamine 1-phosphate + CoA + H(+) [RHEA:13725]
  N-acetyl-alpha-D-glucosamine 1-phosphate + UTP + H(+) = UDP-N-acetyl-alpha-D-glucosamine + diphosphate [RHEA:13509]
